Organism: Xenorhabdus khoisanae. Proteins placed by automatic annotation (unreviewed entries).

Sub-pathway: L-asparagine from L-aspartate (ammonia route)
Step 1 of 1: aspartate--ammonia ligase (EC 6.3.1.1). Genes: asnA (AB204_17145, A0A0J5FPN4)
  L-aspartate + NH4(+) + ATP = L-asparagine + AMP + diphosphate + H(+) [RHEA:11372]

Pathway: L-asparagine biosynthesis (amino-acid biosynthesis) in Xenorhabdus khoisanae.
